4-hydroxyphenylacetate degradation in Paraburkholderia fungorum

Class: Aromatic compound metabolism. Proteins placed by automatic annotation (unreviewed entries).

Other members. Genes: SAMN05443245_6796 (A0A1H1JMN6)
